KBase model GCF_000970285.1: genome-scale metabolic model of Methanosarcina horonobensis HB-1 = JCM 15518

The model has 796 reactions, 792 metabolites and 492 genes. Metabolites by compartment: cytosol 729, extracellular space 63.
The model file names no subsystems; reactions are grouped by the subsystem or pathway that their identifiers have in BiGG, VMH, KEGG or MetaCyc, so a group may be only a fragment of its pathway.

Subsystems (reactions, genes):
- Reactions with no subsystem: 155, 94
- Exchange and demand reactions: 65, 0
- Transport: 46, 55
- Purine metabolism: 38, 25
- Pyrimidine metabolism: 32, 22
- Porphyrin and chlorophyll metabolism: 30, 17
- Glycerophospholipid metabolism: 25, 4
- Phenylalanine, tyrosine and tryptophan biosynthesis: 19, 19
- Lipopolysaccharide biosynthesis: 18, 0
- Arginine and proline metabolism: 17, 13
- Glycolysis / Gluconeogenesis: 16, 18
- Glycine, serine and threonine metabolism: 14, 17
- Cysteine and methionine metabolism: 13, 14
- Fatty acid biosynthesis: 13, 5
- Methane metabolism: 12, 25
- Histidine metabolism: 11, 10
- Nicotinate and nicotinamide metabolism: 11, 9
- Transport, Inner Membrane: 11, 11
- Ubiquinone and other terpenoid-quinone biosynthesis: 11, 4
- Pantothenate and CoA biosynthesis: 10, 6
- Terpenoid backbone biosynthesis: 10, 5
- Folate biosynthesis: 10, 4
- Lipopolysaccharide Biosynthesis / Recycling: 10, 0
- Riboflavin metabolism: 9, 5
- Alanine, aspartate and glutamate metabolism: 9, 14
- Valine, leucine and isoleucine biosynthesis: 9, 8
- Amino sugar and nucleotide sugar metabolism: 9, 9
- Inorganic Ion Transport and Metabolism: 7, 12
- Oxidative Phosphorylation: 6, 6
- Thiamine metabolism: 6, 5
- One carbon pool by folate: 6, 5
- Citrate cycle (TCA cycle): 6, 6
- Pyruvate metabolism: 6, 7
- Streptomycin biosynthesis: 5, 7
- Vitamin B6 metabolism: 5, 5
- Glyoxylate and dicarboxylate metabolism: 5, 6
- Pentose phosphate pathway: 5, 4
- Lysine biosynthesis: 5, 1
- Peptidoglycan biosynthesis: 5, 2
- Fructose and mannose metabolism: 4, 4
- Cofactor and Prosthetic Group Biosynthesis: 4, 4
- Glycerolipid metabolism: 3, 3
- Transport, Vacuolar: 3, 3
- Inositol phosphate metabolism: 3, 3
- Valine, leucine and isoleucine degradation: 3, 1
- Propanoate metabolism: 3, 4
- beta-Alanine metabolism: 3, 1
- Fatty Acid Degradation: 3, 0
- D-Glutamine and D-glutamate metabolism: 3, 0
- Transport, extracellular: 2, 3
- Taurine and hypotaurine metabolism: 2, 3
- superpathway of chorismate metabolism: 2, 1
- Lysine degradation: 2, 1
- Nitrogen metabolism: 2, 4
- Galactose metabolism: 2, 6
- Glutathione metabolism: 2, 4
- adenosylcobalamin biosynthesis II (aerobic): 2, 1
- long-chain fatty acid activation: 2, 2
- Lipid A-core biosynthesis (E. coli K-12): 2, 0
- Cell Envelope Biosynthesis: 2, 0
- D-Alanine metabolism: 2, 0
- Caffeine metabolism: 2, 0
- Biosynthesis of siderophore group nonribosomal peptides: 1, 1
- (aminomethyl)phosphonate degradation: 1, 1
- Cysteine Metabolism: 1, 1
- Purine and Pyrimidine Biosynthesis: 1, 2
- Peptidoglycan Metabolism: 1, 2
- Synthesis and degradation of ketone bodies: 1, 1
- Pentose and glucuronate interconversions: 1, 1
- superoxide radicals degradation: 1, 1
- Oxidoreduction of electron transfer metabolites: 1, 11
- Starch and sucrose metabolism: 1, 2
- rubber biosynthesis: 1, 2
- Butanoate metabolism: 1, 2
- aerobic respiration I (cytochrome c): 1, 1
- Benzoate degradation: 1, 6
- Central Metabolism: 1, 2
- Channel-type facilitator: 1, 5
- Nucleotide Metabolism: 1, 1
- arsenic detoxification (mammals): 1, 1
- Aminobenzoate degradation: 1, 2
- superpathway of histidine, purine, and pyrimidine biosynthesis: 1, 2
- Transport, Outer Membrane Porin: 1, 1
- pyruvate fermentation to ethanol II: 1, 1
- Fatty acid activation: 1, 2
- Phenylalanine metabolism: 1, 3
- L-isoleucine degradation I: 1, 0
- Fatty acid synthesis: 1, 0
- Fatty Acid Metabolism: 1, 0
- Teichoic acid biosynthesis: 1, 0
- Sulfur metabolism: 1, 0
- L-lysine biosynthesis I: 1, 0
- Carbon fixation in photosynthetic organisms: 1, 0
- Threonine and Lysine Metabolism: 1, 0
- L-leucine degradation I: 1, 0
- superpathway of phospholipid biosynthesis I (bacteria): 1, 0
- superpathway of (Kdo)2-lipid A biosynthesis: 1, 0
- Valine, leucine, and isoleucine metabolism: 1, 0
- Toluene degradation: 1, 0
- heptadecane biosynthesis: 1, 0

Biomass reaction GramNegativeBiomass auto biomass: 35.5403 H2O + 40.1102 ATP + 0.00309647 NAD + 0.00309647 NADP + 0.00309647 CoA + 0.00309647 FAD + 0.00309647 Pyridoxal phosphate + 0.00309647 S-Adenosyl-L-methionine + 0.219088 L-Glutamate + 0.00309647 Heme + 0.00309647 Mn2+ + 0.50987 Glycine + 0.00309647 Zn2+ + 0.427934 L-Alanine + 0.135407 GTP + 0.285438 L-Lysine + 0.200831 L-Aspartate + 0.00309647 GSH + 0.00309647 Sulfate + 0.246697 L-Arginine + 0.0841036 CTP + 0.219088 L-Glutamine + 0.179456 L-Serine + 0.00309647 TPP + 0.00309647 Cu2+ + 0.127801 L-Methionine + 0.0908319 UTP + 0.00309647 Ca2+ + 0.0472019 L-Tryptophan + 0.154519 L-Phenylalanine + 0.120677 L-Tyrosine + 0.0761465 L-Cysteine + 0.00309647 Tetrahydrofolate + 0.00309647 Cl- + 0.375389 L-Leucine + 0.01881 dATP + 0.00309647 Putrescine + 0.0792636 L-Histidine + 0.184355 L-Proline + 0.200831 L-Asparagine + 0.00309647 Co2+ + 0.352233 L-Valine + 0.211073 L-Threonine + 0.00309647 Calomide + 0.00309647 10-Formyltetrahydrofolate + 0.00309647 K+ + 0.00309647 Riboflavin + 0.0132343 dGTP + 0.00309647 Mg + 0.00309647 Spermidine + 0.241799 L-Isoleucine + 0.00309647 5-Methyltetrahydrofolate + 0.0132343 dCTP + 0.01881 TTP + 0.00309647 Siroheme + 0.0250106 Bactoprenyl diphosphate + 0.00309647 Fe2+ + 0.00309647 fe3 + 0.00309647 ACP + 0.00309647 2-Demethylmenaquinone 8 + 0.0250106 core oligosaccharide lipid A + 0.00309647 Menaquinone 8 + 0.010648 phosphatidylethanolamine dioctadecanoyl + 0.010648 Phosphatidylglycerol dioctadecanoyl + 0.00309647 Ubiquinone-8 + 0.0250106 Peptidoglycan polymer (n subunits) + 0.010648 Diisoheptadecanoylphosphatidylethanolamine + 0.010648 Dianteisoheptadecanoylphosphatidylethanolamine + 0.010648 Diisoheptadecanoylphosphatidylglycerol + 0.010648 Dianteisoheptadecanoylphosphatidylglycerol + 0.010648 Stearoylcardiolipin (B. subtilis) + 0.010648 Isoheptadecanoylcardiolipin (B. subtilis) + 0.010648 Anteisoheptadecanoylcardiolipin (B. subtilis) + Protein biosynthesis + DNA replication + RNA transcription => 40 ADP + 39.9969 Phosphate + 0.484607 PPi + 40 H+ + 0.00309647 Dimethylbenzimidazole + 0.00309647 Cobinamide + Biomass + 0.00309647 apo-ACP + 0.0250106 Peptidoglycan polymer (n-1 subunits)